Oxidative phosphorylation - Parvularcula bermudensis
KEGG pathway pbr00190
Organism: Parvularcula bermudensis (Prokaryotes > Bacteria > Alphaproteobacteria > Parvularcula)
Derived from the reference map by orthology, which does not show that the pathway is active here.
Only part of this genome's gene assignments is listed here.
Class: Metabolism > Energy metabolism

Reactions
- Succinate + Quinone => Fumarate + Hydroquinone. Quinone + Succinate <=> Hydroquinone + Fumarate (R02164, EC 1.3.5.1). Catalysed by succinate dehydrogenase flavoprotein subunit: PB2503_04817; succinate dehydrogenase iron-sulfur subunit: PB2503_04802; succinate dehydrogenase cytochrome b subunit: PB2503_04827; succinate dehydrogenase membrane anchor subunit: PB2503_04822.
- Ubiquinone + NADH + H+ => Ubiquinol + NAD+. Ubiquinone + NADH + H+ + 4 H+ <=> Ubiquinol + NAD+ + 4 H+ (R11945, EC 7.1.1.2). Catalysed by NADH-quinone oxidoreductase subunit A: PB2503_13359; NADH-quinone oxidoreductase subunit B: PB2503_13354; NADH-quinone oxidoreductase subunit C: PB2503_13349; NADH-quinone oxidoreductase subunit D: PB2503_13339; NADH-quinone oxidoreductase subunit E: PB2503_01882; NADH-quinone oxidoreductase subunit F: PB2503_01867; NADH-quinone oxidoreductase subunit G: PB2503_01842; NADH-quinone oxidoreductase subunit H: PB2503_01817; NADH-quinone oxidoreductase subunit I: PB2503_01812; NADH-quinone oxidoreductase subunit J: PB2503_11819; NADH-quinone oxidoreductase subunit K: PB2503_11814; NADH-quinone oxidoreductase subunit L: PB2503_11809; NADH-quinone oxidoreductase subunit M: PB2503_11804; NADH-quinone oxidoreductase subunit N: PB2503_11799.

Other genes on the map
- PB2503_10624: putative ubiquinol-cytochrome c reductase iron-sulfur subunit protein [K00411; EC 7.1.1.8]
- PB2503_13439: hypothetical protein [K00424; EC 7.1.1.7]
- PB2503_13434: putative quinol oxidase subunit i transmembrane protein [K00425; EC 7.1.1.7]
- PB2503_13449: hypothetical protein [K00425; EC 7.1.1.7]
- PB2503_13429: putative cytochrome bd-quinol oxidase subunit II [K00426; EC 7.1.1.7]
- PB2503_13444: cytochrome d ubiquinol oxidase, subunit II [K00426; EC 7.1.1.7]
- PB2503_08809: polyphosphate kinase [K00937; EC 2.7.4.1]
- PB2503_03087: inorganic pyrophosphatase [K01507; EC 3.6.1.1]
- PB2503_02132: Fo ATP synthase subunit A [K02108]
- PB2503_02142: hypothetical protein [K02109]
- PB2503_02137: hypothetical protein [K02110]
- PB2503_05192: ATP synthase subunit A [K02111; EC 7.1.2.2, 7.2.2.1]
- PB2503_05207: ATP synthase subunit B [K02112; EC 7.1.2.2, 7.2.2.1]
- PB2503_03162: putative heme o synthase transmembrane protein [K02257; EC 2.5.1.141]
- PB2503_12809: cytochrome oxidase assembly factor [K02259; EC 1.17.99.9]
- PB2503_03167: cytochrome c oxidase, subunit I [K02274; EC 7.1.1.9]
- PB2503_03172: cytochrome c oxidase, subunit II [K02275; EC 7.1.1.9]
- PB2503_02167: cytochrome c oxidase, subunit III [K02276; EC 7.1.1.9]
- PB2503_03932: cytochrome C [K08738]
- PB2503_08204: cytochrome c, class I [K08738]

Modules complete in this genome
- Cytochrome bd ubiquinol oxidase (M00153)
- NADH:quinone oxidoreductase, prokaryotes (M00144)
- Succinate dehydrogenase, prokaryotes (M00149)
- Cytochrome bc1 complex respiratory unit (M00151)
- Cytochrome c oxidase, prokaryotes (M00155)
- F-type ATPase, prokaryotes and chloroplasts (M00157)
